Organism: Manacus vitellinus. Proteins placed by automatic annotation (unreviewed entries).

Sub-pathway: CTP from UDP
Step 2 of 2: CTP synthase (glutamine hydrolyzing) (EC 6.3.4.2). Genes: N305_07262 (A0A093RX92)
  UTP + L-glutamine + ATP + H2O = CTP + L-glutamate + ADP + phosphate + 2 H(+) [RHEA:26426]

Pathway: CTP biosynthesis via de novo pathway (pyrimidine metabolism) in Manacus vitellinus.
